Organism: Georhizobium profundi. Proteins placed by automatic annotation (unreviewed entries).

Sub-pathway: alpha-ribazole from 5,6-dimethylbenzimidazole
Step 1 of 2: nicotinate-nucleotide--dimethylbenzimidazole phosphoribosyltransferase (EC 2.4.2.21). Genes: cobT (D5400_10885, A0A3Q8XNS6)
  5,6-dimethylbenzimidazole + nicotinate beta-D-ribonucleotide = alpha-ribazole 5'-phosphate + nicotinate + H(+) [RHEA:11196]

Pathway: alpha-ribazole biosynthesis (nucleoside biosynthesis) in Georhizobium profundi.
